A KEGG organism pathway
Organism: Staphylococcus ursi (Prokaryotes > Bacteria > Bacilli > Staphylococcus)
Genes are placed on KEGG's reference pathway by orthology. The organism may not use every step.
Only part of this genome's gene assignments is listed here.

## Reactions
  5-Aminolevulinate => Porphobilinogen. 2 5-Aminolevulinate <=> Porphobilinogen + 2 H2O (R00036, EC 4.2.1.24). Catalysed by porphobilinogen synthase: hemB (GZH82_06615).
  Porphobilinogen => Hydroxymethylbilane. 4 Porphobilinogen + H2O <=> Hydroxymethylbilane + 4 Ammonia (R00084, EC 2.5.1.61). Catalysed by hydroxymethylbilane synthase: hemC (GZH82_06605).

The pathway described above: Porphyrin metabolism - Staphylococcus ursi
KEGG pathway surs00860
Class: Metabolism > Metabolism of cofactors and vitamins
